Organism: Oxylabes madagascariensis. Proteins placed by automatic annotation (unreviewed entries).

Other members. Genes: Pias2 (OXYMAD_R00103, A0A7L2QLQ2)

Pathway: protein sumoylation (protein modification) in Oxylabes madagascariensis.
